RNA degradation - Candidatus Reidiella endopervernicosa
KEGG pathway rev03018
Organism: Candidatus Reidiella endopervernicosa (Prokaryotes > Bacteria > other Gammaproteobacteria > Reidiella)
Projected from a reference pathway through KEGG orthologs, so not all of it need apply to this organism.
Class: Genetic Information Processing > Folding, sorting and degradation

The correct processing, quality control and turnover of cellular RNA molecules are critical to many aspects in the expression of genetic information. In eukaryotes, two major pathways of mRNA decay exist and both pathways are initiated by poly(A) shortening of the mRNA. In the 5' to 3' pathway, this is followed by decapping which then permits the 5' to 3' exonucleolytic degradation of transcripts. In the 3' to 5' pathway, the exosome, a large multisubunit complex, plays a key role. The exosome exists in archaeal cells, too. In bacteria, endoribonuclease E, a key enzyme involved in RNA decay and processing, organizes a protein complex called degradosome. RNase E or R interacts with the phosphate-dependent exoribonuclease polynucleotide phosphorylase, DEAD-box helicases, and additional factors in the RNA-degrading complex.

## Genes
* HUE57_16170: RNA pyrophosphohydrolase [K08311; EC 3.6.1.-]
* rne (HUE57_13675): ribonuclease E [K08300; EC 3.1.26.12]
* rhlB (HUE57_18145): ATP-dependent RNA helicase RhlB [K03732; EC 5.6.2.7]
* eno (HUE57_12880): phosphopyruvate hydratase [K01689; EC 4.2.1.11]
* pnp (HUE57_09585): polyribonucleotide nucleotidyltransferase [K00962; EC 2.7.7.8]
* HUE57_02840: DEAD/DEAH box helicase [K11927; EC 5.6.2.7]
* HUE57_11385: DEAD/DEAH box helicase [K11927; EC 5.6.2.7]
* rnr (HUE57_08165): ribonuclease R [K12573; EC 3.1.13.1]
* HUE57_11380: DbpA RNA binding domain-containing protein [K05592; EC 5.6.2.7]
* HUE57_17860: DEAD/DEAH box helicase [K05592; EC 5.6.2.7]
* recQ (HUE57_17805): DNA helicase RecQ [K03654; EC 5.6.2.4]
* rho (HUE57_18135): transcription termination factor Rho [K03628]
* dnaK (HUE57_09385): molecular chaperone DnaK [K04043]
* groL (HUE57_18050): chaperonin GroEL [K04077; EC 5.6.1.7]
* hfq (HUE57_08080): RNA chaperone Hfq [K03666]
* ppk1 (HUE57_00685): polyphosphate kinase 1 [K00937; EC 2.7.4.1]
* ppk2 (HUE57_17260): polyphosphate kinase 2 [K22468; EC 2.7.4.34]
* HUE57_17595: hypothetical protein [K22468; EC 2.7.4.34]
* pcnB (HUE57_07990): polynucleotide adenylyltransferase PcnB [K00970; EC 2.7.7.19]
